Organism: Tarenaya hassleriana
Source: MapMan bin assignment (PLAZA 5.0)

Genes assigned to this bin (1):
- THA.LOC104811208

MapMan bin: Protein biosynthesis > translation initiation > Pre-Initiation Complex (PIC) module > eIF2 Met-tRNA binding factor activity > eIF2-GDP recycling complex (eIF2B) > component eIF2B-gamma
Identifier: 17.4.1.2.3.3
Parent bin: Protein biosynthesis > translation initiation > Pre-Initiation Complex (PIC) module > eIF2 Met-tRNA binding factor activity > eIF2-GDP recycling complex (eIF2B)
